Protein modification > acetylation > NatA/NatE N-terminal acetylase complexes > NatA catalytic component NAA10
Solanum lycopersicum, MapMan bin assignment (MapMan store resource 539)

Identifier: 18.2.1.1
Parent bin: Protein modification > acetylation > NatA/NatE N-terminal acetylase complexes

Genes assigned to this bin (1):
- LOC101259670 (N-terminal acetyltransferase A complex subunit NAA10)
